A KEGG organism pathway
Organism: Carlito syrichta (Philippine tarsier) (Eukaryotes > Animals > Mammals > Primates)
Derived from the reference map by orthology, which does not show that the pathway is active here.

Reaction sequence 1 (genes listed for only part of it):
(1) GTP => Formamidopyrimidine nucleoside triphosphate. GTP + H2O <=> Formamidopyrimidine nucleoside triphosphate (R00428, EC 3.5.4.16). Catalysed by GTP cyclohydrolase IA: GCH1 (103250820).
(2) Formamidopyrimidine nucleoside triphosphate => 2,5-Diaminopyrimidine nucleoside triphosphate. Formamidopyrimidine nucleoside triphosphate + H2O <=> 2,5-Diaminopyrimidine nucleoside triphosphate + Formate (R05046, EC 3.5.4.16). Catalysed by GTP cyclohydrolase IA: GCH1.
(3) 2,5-Diaminopyrimidine nucleoside triphosphate <=> 2,5-Diamino-6-(5'-triphosphoryl-3',4'-trihydroxy-2'-oxopentyl)-amino-4-oxopyrimidine (R05048, EC 3.5.4.16). Catalysed by GTP cyclohydrolase IA: GCH1.
(4) 2,5-Diamino-6-(5'-triphosphoryl-3',4'-trihydroxy-2'-oxopentyl)-amino-4-oxopyrimidine => 7,8-Dihydroneopterin 3'-triphosphate. 7,8-Dihydroneopterin 3'-triphosphate + H2O <=> 2,5-Diamino-6-(5'-triphosphoryl-3',4'-trihydroxy-2'-oxopentyl)-amino-4-oxopyrimidine (R04639, EC 3.5.4.16). Catalysed by GTP cyclohydrolase IA: GCH1.
(5) 7,8-Dihydroneopterin 3'-triphosphate => Dihydroneopterin phosphate. Reaction R04638. No gene is listed for this step.
(6) Dihydroneopterin phosphate => 7,8-Dihydroneopterin. Reaction R04621. No gene is listed for this step.
  Alternative to steps 5-6: 7,8-Dihydroneopterin 3'-triphosphate => 7,8-Dihydroneopterin. 7,8-Dihydroneopterin 3'-triphosphate + 3 H2O <=> 7,8-Dihydroneopterin + 3 Orthophosphate (R04620, EC 3.1.3.1). Catalysed by alkaline phosphatase: 103253898, 103253906, ALPL (103265021).
(7) 7,8-Dihydroneopterin => 6-(Hydroxymethyl)-7,8-dihydropterin. Reaction R03504. No gene is listed for this step.
(8) 6-(Hydroxymethyl)-7,8-dihydropterin => 6-Hydroxymethyl-7,8-dihydropterin diphosphate. Reaction R03503. No gene is listed for this step.
(9) From the product of step 7: 6-(Hydroxymethyl)-7,8-dihydropterin => Dihydropteroate. Reaction R03066. No gene is listed for this step.
(10) From the product of step 8: 6-Hydroxymethyl-7,8-dihydropterin diphosphate => Dihydropteroate. Reaction R03067. No gene is listed for this step.
(11) Dihydropteroate => Dihydrofolate. ATP + Dihydropteroate + L-Glutamate <=> ADP + Orthophosphate + Dihydrofolate (R02237, EC 6.3.2.17). Catalysed by folylpolyglutamate synthase: FPGS (103255661).
(12) Dihydrofolate <=> Tetrahydrofolate. Tetrahydrofolate + NAD+ <=> Dihydrofolate + NADH + H+ (R00936, EC 1.5.1.3). Catalysed by dihydrofolate reductase: DHFR (103249659). Alternatively: Tetrahydrofolate + NADP+ <=> Dihydrofolate + NADPH + H+ (R00939, EC 1.5.1.3). Catalysed by dihydrofolate reductase: DHFR.

Reaction sequence 2 (genes listed for only part of it):
(1) GTP => (8S)-3',8-Cyclo-7,8-dihydroguanosine 5'-triphosphate. GTP + S-Adenosyl-L-methionine + Reduced acceptor <=> (8S)-3',8-Cyclo-7,8-dihydroguanosine 5'-triphosphate + 5'-Deoxyadenosine + L-Methionine + Acceptor (R09394, EC 4.1.99.22). Catalysed by GTP 3',8-cyclase / cyclic pyranopterin monophosphate synthase: MOCS1 (103254786).
(2) (8S)-3',8-Cyclo-7,8-dihydroguanosine 5'-triphosphate => Precursor Z. (8S)-3',8-Cyclo-7,8-dihydroguanosine 5'-triphosphate + H2O <=> Precursor Z + Diphosphate (R11372, EC 4.6.1.17). Catalysed by GTP 3',8-cyclase / cyclic pyranopterin monophosphate synthase: MOCS1.
(3) Precursor Z => Molybdopterin. Precursor Z + 2 Thiocarboxy-[sulfur-carrier protein] <=> Molybdopterin + 2 Sulfur-carrier protein (R09395, EC 2.8.1.12). Catalysed by molybdopterin synthase catalytic subunit: 103254270.
(4) Molybdopterin => Adenylated molybdopterin. Reaction R09726. No gene is listed for this step.
(5) Adenylated molybdopterin => Molybdoenzyme molybdenum cofactor. Reaction R09735. No gene is listed for this step.

Further reactions:
  6-Pyruvoyltetrahydropterin => Tetrahydrobiopterin. Tetrahydrobiopterin + 2 NADP+ <=> 6-Pyruvoyltetrahydropterin + 2 NADPH + 2 H+ (R08208, EC 1.1.1.153). Catalysed by sepiapterin reductase: SPR (103254134).
  Dihydrofolate <=> Folate. Dihydrofolate + NAD+ <=> Folate + NADH + H+ (R02235, EC 1.5.1.3). Catalysed by dihydrofolate reductase: DHFR.
  Folate => Tetrahydrofolate. Tetrahydrofolate + 2 NAD+ <=> Folate + 2 NADH + 2 H+ (R00937, EC 1.5.1.3). Catalysed by dihydrofolate reductase: DHFR.
  Tetrahydrofolate <=> THF-L-glutamate. ATP + Tetrahydrofolate + L-Glutamate <=> ADP + Orthophosphate + THF-L-glutamate (R00942, EC 6.3.2.17). Catalysed by folylpolyglutamate synthase: FPGS.
  Folate => Tetrahydrofolate. Tetrahydrofolate + 2 NADP+ <=> Folate + 2 NADPH + 2 H+ (R00940, EC 1.5.1.3). Catalysed by dihydrofolate reductase: DHFR.
  Dihydrofolate <=> Folate. Dihydrofolate + NADP+ <=> Folate + NADPH + H+ (R02236, EC 1.5.1.3). Catalysed by dihydrofolate reductase: DHFR.
  6-Pyruvoyltetrahydropterin => 6-Lactoyl-5,6,7,8-tetrahydropterin. 6-Lactoyl-5,6,7,8-tetrahydropterin + NADP+ <=> 6-Pyruvoyltetrahydropterin + NADPH + H+ (R04285, EC 1.1.1.184, 1.1.1.21). Catalysed by aldehyde reductase: AKR1B1 (103252298), AKR1B10 (103252299); carbonyl reductase 1: 103260442.
  6-Lactoyl-5,6,7,8-tetrahydropterin => Tetrahydrobiopterin. Tetrahydrobiopterin + NADP+ <=> 6-Lactoyl-5,6,7,8-tetrahydropterin + NADPH + H+ (R01813, EC 1.1.1.153). Catalysed by sepiapterin reductase: SPR.
  Tetrahydrobiopterin => 4a-Hydroxytetrahydrobiopterin. L-Phenylalanine + Tetrahydrobiopterin + Oxygen <=> L-Tyrosine + 4a-Hydroxytetrahydrobiopterin (R07211, EC 1.14.16.1). Catalysed by phenylalanine-4-hydroxylase: PAH (103264538).
  4a-Hydroxytetrahydrobiopterin => Dihydrobiopterin. 4a-Hydroxytetrahydrobiopterin <=> Dihydrobiopterin + H2O (R04734, EC 4.2.1.96). Catalysed by 4a-hydroxytetrahydrobiopterin dehydratase: PCBD2 (103261992).
  Dihydrobiopterin <=> Tetrahydrobiopterin. Dihydrobiopterin + NADH + H+ <=> Tetrahydrobiopterin + NAD+ (R01793, EC 1.5.1.34). Catalysed by dihydropteridine reductase: QDPR (103253650).
  Tetrahydrobiopterin => 4a-Hydroxytetrahydrobiopterin. L-Tyrosine + Tetrahydrobiopterin + Oxygen <=> 3,4-Dihydroxy-L-phenylalanine + 4a-Hydroxytetrahydrobiopterin (R07212, EC 1.14.16.2). Catalysed by tyrosine 3-monooxygenase: TH (103250431).
  Tetrahydrobiopterin => 4a-Hydroxytetrahydrobiopterin. L-Tryptophan + Tetrahydrobiopterin + Oxygen <=> 5-Hydroxy-L-tryptophan + 4a-Hydroxytetrahydrobiopterin (R07213, EC 1.14.16.4). Catalysed by tryptophan 5-monooxygenase: TPH2 (103257543), TPH1 (103265117).
  Dihydrobiopterin <=> Tetrahydrobiopterin. Dihydrobiopterin + NADPH + H+ <=> Tetrahydrobiopterin + NADP+ (R01794, EC 1.5.1.34). Catalysed by dihydropteridine reductase: QDPR.
  7,8-Dihydrobiopterin => Tetrahydrobiopterin. Tetrahydrobiopterin + NADP+ <=> 7,8-Dihydrobiopterin + NADPH + H+ (R11765, EC 1.5.1.3). Catalysed by dihydrofolate reductase: DHFR.
  Sepiapterin => 7,8-Dihydrobiopterin. 7,8-Dihydrobiopterin + NADP+ <=> Sepiapterin + NADPH + H+ (R02975, EC 1.1.1.153, 1.1.1.184). Catalysed by sepiapterin reductase: SPR; carbonyl reductase 1: 103260442.
  6-Pyruvoyltetrahydropterin => 6-(1'-Hydroxy-2'-oxopropyl)-tetrahydropterin. 6-(1'-Hydroxy-2'-oxopropyl)-tetrahydropterin + NADP+ <=> 6-Pyruvoyltetrahydropterin + NADPH + H+ (R11763, EC 1.1.1.153, 1.1.1.213). Catalysed by sepiapterin reductase: SPR; aldo-keto reductase family 1 member C3: 103261879, 103261880, 103261882, 103261883, 103263298, 103263300.
  6-(1'-Hydroxy-2'-oxopropyl)-tetrahydropterin => Tetrahydrobiopterin. Tetrahydrobiopterin + NADP+ <=> 6-(1'-Hydroxy-2'-oxopropyl)-tetrahydropterin + NADPH + H+ (R11764, EC 1.1.1.21). Catalysed by aldehyde reductase: AKR1B1, AKR1B10.
  Molybdoenzyme molybdenum cofactor => Thio-molybdenum cofactor. Molybdoenzyme molybdenum cofactor + L-Cysteine + Reduced acceptor + H+ <=> Thio-molybdenum cofactor + L-Alanine + H2O + Acceptor (R11583, EC 2.8.1.9). Catalysed by molybdenum cofactor sulfurtransferase: MOCOS (103257820).
  THF-polyglutamate <=> THF-polyglutamate. ATP + THF-polyglutamate(n) + L-Glutamate <=> ADP + Orthophosphate + THF-polyglutamate(n+1) (R04241, EC 6.3.2.17). Catalysed by folylpolyglutamate synthase: FPGS.
  THF-polyglutamate => Tetrahydrofolate. THF-polyglutamate + (n-1) H2O <=> Tetrahydrofolate + (n-1) L-Glutamate (R04242, EC 3.4.19.9). Catalysed by gamma-glutamyl hydrolase: GGH (103271634).

Name of this pathway: Folate biosynthesis - Carlito syrichta (Philippine tarsier)
KEGG pathway csyr00790
Class: Metabolism > Metabolism of cofactors and vitamins
